MapMan bin: 18 > 5 > 1 > 1 > 7
Species: Solanum tuberosum
Database: MapMan bin assignment (Mercator4 v7, UniTato)
Identifier: 18.5.1.1.7
Parent bin: Protein modification > dephosphorylation > protein serine/threonine protein phosphatase activities > PPP Fe/Zn-dependent protein phosphatase activities

Genes assigned to this bin (4):
- Soltu.DM.01G006350
- Soltu.DM.06G029350
- Soltu.DM.09G022670
- Soltu.DM.11G024770
